Protein translocation > chloroplast > inner envelope TIC translocation system > AAA-ATPase motor complex > regulatory component YCF2
Spirodela polyrhiza, MapMan bin assignment (MapMan store resource 545)

Identifier: 23.1.3.4.2
Parent bin: Protein translocation > chloroplast > inner envelope TIC translocation system > AAA-ATPase motor complex

Genes assigned to this bin (3):
- yp_004769671.1
- spipo0g0108500
- yp_004769690.1
